A KEGG organism pathway
Organism: Bradysia coprophila (Eukaryotes > Animals > Insects > Diptera)
The steps and any description are KEGG's general ones. This genome's genes are matched to them by orthology.

Reaction sequence 1:
Step 1: Pyruvate + Thiamin diphosphate => 2-(alpha-Hydroxyethyl)thiamine diphosphate. Pyruvate + Thiamin diphosphate <=> 2-(alpha-Hydroxyethyl)thiamine diphosphate + CO2 (R00014, EC 1.2.4.1). Catalysed by pyruvate dehydrogenase E1 component subunit alpha: 119066897, 119076525; pyruvate dehydrogenase E1 component subunit beta: Pdhb (119067474).
Step 2: 2-(alpha-Hydroxyethyl)thiamine diphosphate + Enzyme N6-(lipoyl)lysine <=> [Dihydrolipoyllysine-residue acetyltransferase] S-acetyldihydrolipoyllysine + Thiamin diphosphate (R03270, EC 1.2.4.1). Catalysed by pyruvate dehydrogenase E1 component subunit alpha: 119066897, 119076525; pyruvate dehydrogenase E1 component subunit beta: Pdhb.
Step 3: [Dihydrolipoyllysine-residue acetyltransferase] S-acetyldihydrolipoyllysine <=> Acetyl-CoA + Enzyme N6-(dihydrolipoyl)lysine. Acetyl-CoA + Enzyme N6-(dihydrolipoyl)lysine <=> CoA + [Dihydrolipoyllysine-residue acetyltransferase] S-acetyldihydrolipoyllysine (R02569, EC 2.3.1.12). Catalysed by pyruvate dehydrogenase E2 component (dihydrolipoyllysine-residue acetyltransferase): muc (119084688).
* Alternative to steps 1-3: Pyruvate => Acetyl-CoA. Pyruvate + CoA + NAD+ <=> Acetyl-CoA + CO2 + NADH + H+ (R00209, EC 1.2.1.104). Catalysed by pyruvate dehydrogenase E1 component subunit alpha: 119066897, 119076525; pyruvate dehydrogenase E1 component subunit beta: Pdhb; dihydrolipoyl dehydrogenase: 119083169; pyruvate dehydrogenase E2 component (dihydrolipoyllysine-residue acetyltransferase): muc.
Step 4: Enzyme N6-(dihydrolipoyl)lysine <=> Enzyme N6-(lipoyl)lysine. Enzyme N6-(dihydrolipoyl)lysine + NAD+ <=> Enzyme N6-(lipoyl)lysine + NADH + H+ (R07618, EC 1.8.1.4). Catalysed by dihydrolipoyl dehydrogenase: 119083169.

Further reactions:
* (S)-Malate <=> Pyruvate + CO2. (S)-Malate + NADP+ <=> Pyruvate + CO2 + NADPH + H+ (R00216, EC 1.1.1.40). Catalysed by malate dehydrogenase (oxaloacetate-decarboxylating)(NADP+): 119072023, Men (119081947), Men-b (119067921).
* Oxaloacetate <=> (S)-Malate. (S)-Malate + NAD+ <=> Oxaloacetate + NADH + H+ (R00342, EC 1.1.1.37). Catalysed by malate dehydrogenase: Mdh1 (119075292); malate dehydrogenase: Mdh2 (119074650), 119086010.
* Phosphoenolpyruvate => Pyruvate. ATP + Pyruvate <=> ADP + Phosphoenolpyruvate (R00200, EC 2.7.1.40). Catalysed by pyruvate kinase: 119070442.
* Acetyl phosphate => Acetate. Acetyl phosphate + H2O <=> Acetate + Orthophosphate (R00317, EC 3.6.1.7). Catalysed by acylphosphatase: 119081923, 119078097.
* Acetate <=> Acetyl adenylate. ATP + Acetate <=> Diphosphate + Acetyl adenylate (R00316, EC 6.2.1.1). Catalysed by acetyl-CoA synthetase: AcCoAS (119080690).
* Acetyl adenylate <=> Acetyl-CoA. Acetyl adenylate + CoA <=> AMP + Acetyl-CoA (R00236, EC 6.2.1.1). Catalysed by acetyl-CoA synthetase: AcCoAS.
* Acetyl-CoA => Acetoacetyl-CoA. 2 Acetyl-CoA <=> CoA + Acetoacetyl-CoA (R00238, EC 2.3.1.9). Catalysed by acetyl-CoA C-acetyltransferase: Acat2 (119083075), Acat1 (119070663).
* Acetyl-CoA => (S)-Malate. (S)-Malate + CoA <=> Acetyl-CoA + H2O + Glyoxylate (R00472, EC 2.3.3.9). Catalysed by malate synthase: 119083097.
* Pyruvate => Oxaloacetate. ATP + Pyruvate + HCO3- <=> ADP + Orthophosphate + Oxaloacetate (R00344, EC 6.4.1.1). Catalysed by pyruvate carboxylase: PCB (119074379).
* Acetyl-CoA => Malonyl-CoA. ATP + Acetyl-CoA + HCO3- <=> ADP + Orthophosphate + Malonyl-CoA (R00742, EC 6.4.1.2). Catalysed by acetyl-CoA carboxylase / biotin carboxylase 1: ACC (119073373).
* Phosphoenolpyruvate => Pyruvate. Nucleoside triphosphate + Pyruvate <=> NDP + Phosphoenolpyruvate (R02320, EC 2.7.1.40). Catalysed by pyruvate kinase: 119070442.
* Oxaloacetate <=> Phosphoenolpyruvate. GTP + Oxaloacetate <=> GDP + Phosphoenolpyruvate + CO2 (R00431, EC 4.1.1.32). Catalysed by phosphoenolpyruvate carboxykinase (GTP): Pepck1 (119071892).
* Oxaloacetate <=> Phosphoenolpyruvate. ITP + Oxaloacetate <=> IDP + Phosphoenolpyruvate + CO2 (R00726, EC 4.1.1.32). Catalysed by phosphoenolpyruvate carboxykinase (GTP): Pepck1.
* (S)-Malate <=> Fumarate. (S)-Malate <=> Fumarate + H2O (R01082, EC 4.2.1.2). Catalysed by fumarate hydratase, class II: 119074452.
* (S)-Lactate <=> Pyruvate. (S)-Lactate + NAD+ <=> Pyruvate + NADH + H+ (R00703, EC 1.1.1.27). Catalysed by L-lactate dehydrogenase: Ldh (119077504).
* Ethanol <=> Acetaldehyde. Ethanol + NADP+ <=> Acetaldehyde + NADPH + H+ (R00746, EC 1.1.1.2). Catalysed by alcohol dehydrogenase (NADP+): 119073583, 119067229, 119071849.
* Acetaldehyde <=> Acetate. Acetaldehyde + NAD+ + H2O <=> Acetate + NADH + H+ (R00710, EC 1.2.1.3). Catalysed by aldehyde dehydrogenase (NAD+): Aldh (119081015), 119082402, 119085058, 119085254, 119069342, 119069345; aldehyde dehydrogenase family 7 member A1: Aldh7A1 (119070278).
* Ethanol <=> Acetaldehyde. Ethanol + NAD+ <=> Acetaldehyde + NADH + H+ (R00754, EC 1.1.1.1). Catalysed by S-(hydroxymethyl)glutathione dehydrogenase / alcohol dehydrogenase: 119071929, 119084974, 119084975, Fdh (119068727).
* (R)-S-Lactoylglutathione => (R)-Lactate. (R)-S-Lactoylglutathione + H2O <=> Glutathione + (R)-Lactate (R01736, EC 3.1.2.6). Catalysed by hydroxyacylglutathione hydrolase: tzn (119073593).
* (R)-Lactaldehyde <=> Methylglyoxal. (R)-Lactaldehyde + NAD+ <=> Methylglyoxal + NADH + H+ (R02527, EC 1.1.1.79). Catalysed by glyoxylate/hydroxypyruvate reductase: 119078753.
* (R)-S-Lactoylglutathione <=> Methylglyoxal. (R)-S-Lactoylglutathione <=> Glutathione + Methylglyoxal (R02530, EC 4.4.1.5). Catalysed by lactoylglutathione lyase: 119074968, Glo1 (119071324).

Compounds on the reference map, across all species:
Pyruvate; Acetyl-CoA; Acetate; Oxaloacetate; Succinate; Formate; Thiamin diphosphate; Phosphoenolpyruvate; Malonyl-CoA; Acetaldehyde; Fumarate; (S)-Malate; (S)-Lactate; Acetyl phosphate; (R)-Lactate; Acetoacetyl-CoA; (S)-Lactaldehyde; Ethanol; Methylglyoxal; (R)-Lactaldehyde; (R)-2-Hydroxybutane-1,2,4-tricarboxylate; (R)-2-Ethylmalate; alpha-Isopropylmalate; Acetylenedicarboxylate; (R)-S-Lactoylglutathione; 2-Hydroxyethylenedicarboxylate; 2-(alpha-Hydroxyethyl)thiamine diphosphate; Acetyl adenylate; 2-Propylmalate; Enzyme N6-(lipoyl)lysine; Enzyme N6-(dihydrolipoyl)lysine; [Dihydrolipoyllysine-residue acetyltransferase] S-acetyldihydrolipoyllysine

This pathway is Pyruvate metabolism - Bradysia coprophila.
KEGG pathway bcoo00620
Class: Metabolism > Carbohydrate metabolism

Modules complete in this genome:
* Pyruvate oxidation, pyruvate => acetyl-CoA (M00307)

Related pathways:
* Glycolysis / Gluconeogenesis; Citrate cycle (TCA cycle); Fatty acid biosynthesis; Alanine, aspartate and glutamate metabolism; Glycine, serine and threonine metabolism; Valine, leucine and isoleucine biosynthesis; Glyoxylate and dicarboxylate metabolism; Propanoate metabolism; Butanoate metabolism; Nicotinate and nicotinamide metabolism
